L-proline biosynthesis in Flagellimonas alvinocaridis

Class: Amino-acid biosynthesis. Proteins placed by automatic annotation (unreviewed entries).

Sub-pathway: L-glutamate 5-semialdehyde from L-glutamate
Step 1 of 2: glutamate 5-kinase (EC 2.7.2.11). Genes: proB (EZV76_00635, A0A4S8RUI1)
  L-glutamate + ATP = L-glutamyl 5-phosphate + ADP [RHEA:14877]
Step 2 of 2: glutamate-5-semialdehyde dehydrogenase (EC 1.2.1.41). Genes: proA (EZV76_00640, A0A4V4HXF7)
  L-glutamate 5-semialdehyde + phosphate + NADP(+) = L-glutamyl 5-phosphate + NADPH + H(+) [RHEA:19541]

Sub-pathway: L-proline from L-glutamate 5-semialdehyde
Step 1 of 1: pyrroline-5-carboxylate reductase (EC 1.5.1.2). Genes: proC (EZV76_04765, A0A4S8RSC1)
  L-proline + NAD(+) = (S)-1-pyrroline-5-carboxylate + NADH + 2 H(+) [RHEA:14105]
  L-proline + NADP(+) = (S)-1-pyrroline-5-carboxylate + NADPH + 2 H(+) [RHEA:14109]
Step 1 of 1: pyrroline-5-carboxylate reductase (EC 1.5.1.2). Genes: proC (EZV76_00630, A0A4S8S168)
  L-proline + NADP(+) = (S)-1-pyrroline-5-carboxylate + NADPH + 2 H(+) [RHEA:14109]
  L-proline + NAD(+) = (S)-1-pyrroline-5-carboxylate + NADH + 2 H(+) [RHEA:14105]

Not placed at a step:
Other members. Genes: rocD (EZV76_12250, A0A4S8RJZ0)
